Amino Acid Metabolism in Roseovarius halotolerans CECT 8110
Subsystem of EMBL GEMs Roseovarius halotolerans CECT 8110, a genome-scale metabolic model of Roseovarius halotolerans CECT 8110. It holds 5 reactions and 5 genes.
The model file names no subsystems; reactions are grouped by the subsystem or pathway that their identifiers have in BiGG, VMH, KEGG or MetaCyc, so a group may be only a fragment of its pathway.

1. L-alanine dehydrogenase (ALAD_L), EC 1.4.1.1
   L-Alanine + H2O + NAD+ => H+ + NADH + Ammonium + Pyruvate  (cytosol)
   Genes: WP_085819157.1

2. Carboxyspermidine dehydrogenase (CSPMDDH), EC 1.5.1.43
   L-Aspartate 4-semialdehyde + H+ + NADPH + Putrescine => H2O + NADP+ + Carboxyspermidine  (cytosol)
   Genes: WP_085816625.1

3. Carboxynorspermidine decarboxylase (CSPMDDC), EC 4.1.1.96
   H+ + Carboxyspermidine => CO2 + Spermidine  (cytosol)
   Genes: WP_085816624.1

4. Ornithine transacetylase (ORNTAC), EC 2.3.1.35
   N2-Acetyl-L-ornithine + L-Glutamate <=> N-Acetyl-L-glutamate + Ornithine  (cytosol)
   Genes: WP_085817682.1 or WP_085817895.1

5. Phosphoserine:homoserine phosphotransferase (STPT1)
   L-Homoserine + O-Phospho-L-serine => O-Phospho-L-homoserine + L-Serine  (cytosol)

Genes: WP_085819157.1, WP_085816624.1, WP_085816625.1, WP_085817682.1, WP_085817895.1